One subsystem of AGORA2 Haemophilus pittmaniae NCTC13334, a genome-scale metabolic model of Haemophilus pittmaniae NCTC13334, version 2.01: 8 reactions and 7 genes.
Reactions are grouped by the subsystem they have in other AGORA2 strains.

1. Alanine Racemase, EC 5.1.1.1
   L-alanine <=> D-alanine  (cytoplasm)
   Genes: CKV74_RS06250

2. D-alanine--D-alanine ligase (EC 6.3.2.4)
   2 D-alanine + ATP => ADP + D-Alanyl-D-alanine + proton + hydrogenphosphate  (cytoplasm)

3. Argininosuccinate Lyase, EC 4.3.2.1
   N(omega)-(L-Arginino)succinate <=> L-arginine + Fumarate  (cytoplasm)
   Genes: CKV74_RS01045

4. Argininosuccinate Synthase, EC 6.3.4.5
   L-aspartate + ATP + L-citrulline => AMP + N(omega)-(L-Arginino)succinate + proton + Diphosphate  (cytoplasm)
   Genes: CKV74_RS10185

5. asparagine synthetase, EC 6.3.1.1
   L-aspartate + ATP + Ammonium => AMP + L-asparagine + proton + Diphosphate  (cytoplasm)
   Genes: CKV74_RS00825

6. L-Asparagine Amidohydrolase / Cyanoamino Acid Metabolism / Nitrogen Metabolism Ec:3.5.1.1 Ec:3.5.1.38
   L-asparagine + Water => L-aspartate + Ammonium  (cytoplasm)
   Genes: CKV74_RS03410

7. L-aspartase, EC 4.3.1.1
   L-aspartate => Fumarate + Ammonium  (cytoplasm)
   Genes: CKV74_RS00585

8. Aspartate Transaminase, EC 2.6.1.1
   2-Oxoglutarate + L-aspartate <=> L-glutamate + Oxaloacetate  (cytoplasm)
   Genes: CKV74_RS07730

Genes: CKV74_RS06250, CKV74_RS01045, CKV74_RS10185, CKV74_RS00825, CKV74_RS00585, CKV74_RS07730, CKV74_RS03410

Subsystem: Alanine and aspartate metabolism